Nucleotide excision repair - Cervus canadensis (wapiti)
KEGG pathway ccad03420
Organism: Cervus canadensis (wapiti) (Eukaryotes > Animals > Mammals > Artiodactyla)
Derived from the reference map by orthology, which does not show that the pathway is active here.
Class: Genetic Information Processing > Replication and repair

Genes
  RBX1 (122423474): E3 ubiquitin-protein ligase RBX1 isoform X1 [K03868; EC 2.3.2.32]
  122426581: E3 ubiquitin-protein ligase RBX1-like [K03868; EC 2.3.2.32]
  122445122: E3 ubiquitin-protein ligase RBX1-like [K03868; EC 2.3.2.32]
  CUL4A (122447145): cullin-4A [K10609]
  CUL4B (122434875): cullin-4B isoform X1 [K10609]
  DDB1 (122431315): DNA damage-binding protein 1 [K10610]
  DDB2 (122450465): DNA damage-binding protein 2 isoform X1 [K10140]
  XPC (122425165): DNA repair protein complementing XP-C cells [K10838]
  RAD23A (122440518): UV excision repair protein RAD23 homolog A isoform X1 [K10839]
  RAD23B (122431726): UV excision repair protein RAD23 homolog B [K10839]
  CETN2 (122435428): centrin-2 isoform X1 [K10840]
  ERCC8 (122454201): DNA excision repair protein ERCC-8 isoform X1 [K10570]
  ERCC6 (122446312): DNA excision repair protein ERCC-6 isoform X1 [K10841]
  122440488: LOW QUALITY PROTEIN: cyclin-dependent kinase 7-like [K02202; EC 2.7.11.22, 2.7.11.23]
  CDK7 (122454254): cyclin-dependent kinase 7 isoform X1 [K02202; EC 2.7.11.22, 2.7.11.23]
  MNAT1 (122443723): CDK-activating kinase assembly factor MAT1 isoform X1 [K10842]
  CCNH (122439555): cyclin-H isoform X1 [K06634]
  ERCC3 (122453929): general transcription and DNA repair factor IIH helicase subunit XPB isoform X1 [K10843; EC 5.6.2.4]
  ERCC2 (122421081): general transcription and DNA repair factor IIH helicase subunit XPD isoform X1 [K10844; EC 5.6.2.3]
  GTF2H5 (122433940): general transcription factor IIH subunit 5 isoform X1 [K10845]
  GTF2H1 (122430620): general transcription factor IIH subunit 1 [K03141]
  122454266: general transcription factor IIH subunit 2 isoform X1 [K03142]
  GTF2H3 (122424471): general transcription factor IIH subunit 3 [K03143]
  GTF2H4 (122429638): general transcription factor IIH subunit 4 [K03144]
  122447044: DNA excision repair protein ERCC-5 isoform X1 [K10846]
  XPA (122453145): DNA repair protein complementing XP-A cells [K10847]
  RPA1 (122447615): replication protein A 70 kDa DNA-binding subunit [K07466]
  RPA2 (122426645): replication protein A 32 kDa subunit isoform X1 [K10739]
  RPA3 (122438133): replication protein A 14 kDa subunit [K10740]
  RPA4 (122434422): LOW QUALITY PROTEIN: replication protein A 30 kDa subunit [K10741]
  ERCC4 (122433127): DNA repair endonuclease XPF [K10848; EC 3.1.-.-]
  ERCC1 (122420520): DNA excision repair protein ERCC-1 [K10849]
  POLD1 (122420888): DNA polymerase delta catalytic subunit [K02327; EC 2.7.7.7]
  POLD2 (122438534): DNA polymerase delta subunit 2 [K02328]
  POLD3 (122449823): DNA polymerase delta subunit 3 isoform X1 [K03504]
  POLD4 (122431281): DNA polymerase delta subunit 4 [K03505]
  POLE (122453981): DNA polymerase epsilon catalytic subunit A isoform X1 [K02324; EC 2.7.7.7]
  POLE2 (122443452): DNA polymerase epsilon subunit 2 isoform X1 [K02325; EC 2.7.7.7]
  POLE3 (122431889): DNA polymerase epsilon subunit 3 [K02326; EC 2.7.7.7]
  122433475: DNA polymerase epsilon subunit 3-like [K02326; EC 2.7.7.7]
  POLE4 (122441463): DNA polymerase epsilon subunit 4 [K03506; EC 2.7.7.7]
  122433677: DNA polymerase epsilon subunit 4-like [K03506; EC 2.7.7.7]
  PCNA (122448831): proliferating cell nuclear antigen [K04802]
  RFC1 (122422007): replication factor C subunit 1 [K10754]
  122450891: LOW QUALITY PROTEIN: replication factor C subunit 1-like [K10754]
  RFC2 (122433162): replication factor C subunit 2 isoform X1 [K10755]
  RFC4 (122444817): replication factor C subunit 4 [K10755]
  RFC3 (122447461): replication factor C subunit 3 [K10756]
  RFC5 (122423267): replication factor C subunit 5 [K10756]
  LIG1 (122420727): DNA ligase 1 isoform X1 [K10747; EC 6.5.1.1, 6.5.1.6, 6.5.1.7]
